Folate biosynthesis in Pseudomonas hussainii JCM 19513
Subsystem of EMBL GEMs Pseudomonas hussainii JCM 19513, a genome-scale metabolic model of Pseudomonas hussainii JCM 19513. It holds 3 reactions and 2 genes.
The model file names no subsystems; reactions are grouped by the subsystem or pathway that their identifiers have in BiGG, VMH, KEGG or MetaCyc, so a group may be only a fragment of its pathway.

- Dihydroneopterin → Glycolaldehyde + 2 Amino 4 hydroxy 6 hydroxymethyl 7 8 dihydropteridine in the cytosol. Dihydroneopterin aldolase, no gene assigned.
- 4-Aminobenzoate + 2 Amino 4 hydroxy 6 hydroxymethyl 7 8 dihydropteridine → Dihydropteroate + H2O in the cytosol. Dihydropteroate synthase, encoded by WP_074867103.1.
- Chorismate + Ammonium → 4-amino-4-deoxychorismate + H2O in the cytosol. PABB (EC 2.6.1.85), encoded by WP_074867377.1.